N(7)-methylguanine-tRNA biosynthesis in Moraxella lacunata

Class: tRNA modification. Proteins placed by automatic annotation (unreviewed entries).

Member: tRNA (guanine(46)-N(7))-methyltransferase (EC 2.1.1.33). Genes: trmB_1 (NCTC7911_00513, A0A378QEL5)
  guanosine(46) in tRNA + S-adenosyl-L-methionine = N(7)-methylguanosine(46) in tRNA + S-adenosyl-L-homocysteine [RHEA:42708]
